Organism: Magnolia biondii
Source: MapMan bin assignment (PLAZA 5.0)

SCC2-SCC4 adherin complex (1):
MBI19_g03793_MAGBIO

Adherin-recruiting kinase (1):
MBI04_g28359_MAGBIO

MapMan bin: Cell cycle organisation > mitosis and meiosis > sister chromatid separation > cohesin loading
Identifier: 13.3.4.2
Parent bin: Cell cycle organisation > mitosis and meiosis > sister chromatid separation
Child terms with annotated genes: Cell cycle organisation > mitosis and meiosis > sister chromatid separation > cohesin loading > SCC2-SCC4 adherin complex (1); Cell cycle organisation > mitosis and meiosis > sister chromatid separation > cohesin loading > adherin-recruiting kinase (CDC7) (1)
